L-tyrosine biosynthesis in Proteus vulgaris

Class: Amino-acid biosynthesis. Proteins placed by automatic annotation (unreviewed entries).

Sub-pathway: (4-hydroxyphenyl)pyruvate from prephenate (NAD(+) route)
Step 1 of 1: prephenate dehydrogenase (EC 1.3.1.12); chorismate mutase (EC 5.4.99.5). Genes: tyrA (GTH24_04725, A0A6G6SEV4)
  prephenate + NAD(+) = 3-(4-hydroxyphenyl)pyruvate + CO2 + NADH [RHEA:13869]
  chorismate = prephenate [RHEA:13897]
